Organism: Alkalithermobacter paradoxus. Proteins placed by automatic annotation (unreviewed entries).

Sub-pathway: carbamoyl phosphate from bicarbonate
Step 1 of 1: carbamoyl-phosphate synthase (glutamine-hydrolyzing) (EC 6.3.5.5). Genes: carA (CLOTH_11420, A0A1V4I7U0)
  hydrogencarbonate + L-glutamine + 2 ATP + H2O = carbamoyl phosphate + L-glutamate + 2 ADP + phosphate + 2 H(+) [RHEA:18633]
  L-glutamine + H2O = L-glutamate + NH4(+) [RHEA:15889]
Step 1 of 1: carbamoyl-phosphate synthase (glutamine-hydrolyzing) (EC 6.3.5.5); carbamoyl-phosphate synthase (ammonia) (EC 6.3.4.16). Genes: carB (CLOTH_11410, A0A1V4I7P3)
  hydrogencarbonate + L-glutamine + 2 ATP + H2O = carbamoyl phosphate + L-glutamate + 2 ADP + phosphate + 2 H(+) [RHEA:18633]
  hydrogencarbonate + NH4(+) + 2 ATP = carbamoyl phosphate + 2 ADP + phosphate + 2 H(+) [RHEA:18029]

Sub-pathway: L-arginine from L-ornithine and carbamoyl phosphate
Step 2 of 3: argininosuccinate synthase (EC 6.3.4.5). Genes: argG (CLOTH_07970, A0A1V4I8Z8)
  L-citrulline + L-aspartate + ATP = 2-(N(omega)-L-arginino)succinate + AMP + diphosphate + H(+) [RHEA:10932]
Step 3 of 3: argininosuccinate lyase (EC 4.3.2.1). Genes: argH (CLOTH_07980, A0A1V4I936)
  2-(N(omega)-L-arginino)succinate = fumarate + L-arginine [RHEA:24020]

Not placed at a step:
Other members. Genes: argR (CLOTH_02350, A0A1V4IAL4)

Pathway: L-arginine biosynthesis (amino-acid biosynthesis) in Alkalithermobacter paradoxus.
